EMBL GEMs Thiothrix disciformis DSM 14473: Fatty Acid Metabolism
Organism: Thiothrix disciformis DSM 14473
4 reactions.
The model file names no subsystems; reactions are grouped by the subsystem or pathway that their identifiers have in BiGG, VMH, KEGG or MetaCyc, so a group may be only a fragment of its pathway.

1. PLCD
   H2O + Phosphatidyl 1D myo inositol => 1,2-Diacyl-sn-glycerol (dihexadecanoyl, n-C16:0) + H+ + 1D-myo-Inositol 1-phosphate  (cytosol)

2. PLIPA1E160, EC 3.1.1.32
   H2O + Phosphatidylethanolamine (dihexadecanoyl, n-C16:0) => 2-Acyl-sn-glycero-3-phosphoethanolamine (n-C16:0) + H+ + Hexadecanoate (n-C16:0)  (cytosol)

3. PLIPA1E180, EC 3.1.1.32
   H2O + Phosphatidylethanolamine (dioctadecanoyl, n-C18:0) => 2-Acyl-sn-glycero-3-phosphoethanolamine (n-C18:0) + H+ + Octadecanoate (n-C18:0)  (cytosol)

4. FAS200
   3 H+ + Malonyl-CoA + 2 NADPH + Octadecanoate (n-C18:0) => CO2 + CoA + H2O + 2 NADP+ + Arachidic acid  (cytosol)